# Peroxisome - Dyadobacter chenwenxiniae
KEGG pathway dcn04146
Organism: Dyadobacter chenwenxiniae (Prokaryotes > Bacteria > Bacteroidota > Dyadobacter)
Projected from a reference pathway through KEGG orthologs, so not all of it need apply to this organism.
Class: Cellular Processes > Transport and catabolism

Genes
MUK70_26705: AMP-binding protein [K01897; EC 6.2.1.3]
MUK70_23935: NADP-dependent isocitrate dehydrogenase [K00031; EC 1.1.1.42]
MUK70_20145: hydroxymethylglutaryl-CoA lyase [K01640; EC 4.1.3.4]
MUK70_05930: catalase [K03781; EC 1.11.1.6]
MUK70_10755: catalase family peroxidase [K03781; EC 1.11.1.6]
MUK70_21360: superoxide dismutase [K04564; EC 1.15.1.1]
MUK70_28420: superoxide dismutase [K04564; EC 1.15.1.1]
